Glycolysis in Halomonas gudaonensis CGMCC 1 6133
Subsystem of EMBL GEMs Halomonas gudaonensis CGMCC 1 6133, a genome-scale metabolic model of Halomonas gudaonensis CGMCC 1 6133. It holds 3 reactions and 2 genes.
The model file names no subsystems; reactions are grouped by the subsystem or pathway that their identifiers have in BiGG, VMH, KEGG or MetaCyc, so a group may be only a fragment of its pathway.

1. Dehydrogluconokinase (2DHGLCK), EC 2.7.1.13
   ATP + 2 H+ + 2-Dehydro-D-gluconate -> ADP + 6-Phospho-2-dehydro-D-gluconate  (cytosol)
   Genes: WP_089688640.1

2. Phosphogluconate 2 dehydrogenase (PGLCNDH), EC 1.1.1.43
   NADPH + 6-Phospho-2-dehydro-D-gluconate <-> 6-Phospho-D-gluconate + 2 H+ + NADP+  (cytosol)
   Genes: WP_089688642.1

3. GADktpp, EC 1.1.99.3
   FAD [cytosol] + D-Gluconate [periplasm] <-> FADH2 [cytosol] + 2-Dehydro-D-gluconate [periplasm]